Organism: Candidatus Galacturonatibacter soehngenii. Proteins placed by automatic annotation (unreviewed entries).

Sub-pathway: L-glutamate 5-semialdehyde from L-glutamate
Step 1 of 2: glutamate 5-kinase (EC 2.7.2.11). Genes: proB (F7O84_04110, A0A7V7QLZ7)
  L-glutamate + ATP = L-glutamyl 5-phosphate + ADP [RHEA:14877]
Step 2 of 2: glutamate-5-semialdehyde dehydrogenase (EC 1.2.1.41). Genes: proA (F7O84_09475, A0A7V7QJH8)
  L-glutamate 5-semialdehyde + phosphate + NADP(+) = L-glutamyl 5-phosphate + NADPH + H(+) [RHEA:19541]

Sub-pathway: L-proline from L-glutamate 5-semialdehyde
Step 1 of 1: pyrroline-5-carboxylate reductase (EC 1.5.1.2). Genes: proC (F7O84_02845, A0A7V7QMC4)
  L-proline + NAD(+) = (S)-1-pyrroline-5-carboxylate + NADH + 2 H(+) [RHEA:14105]
  L-proline + NADP(+) = (S)-1-pyrroline-5-carboxylate + NADPH + 2 H(+) [RHEA:14109]

Pathway: L-proline biosynthesis (amino-acid biosynthesis) in Candidatus Galacturonatibacter soehngenii.
